fatty acid elongation -- saturated

Organism: Quercus lobata
Source: ValleyoakCyc enzyme list, placed on PMN pathways by enzyme name (computationally predicted pathway/genome database)

Identifier: FASYN-ELONG-PWY
Pathway class: Fatty Acid Biosynthesis
Linked pathways: an acetoacetyl-[acp] -> fatty acid biosynthesis initiation I
Evidence in the reference record: experimental

Summary (from the reference record of this pathway):
The existence of this pathway in Arabidopsis is supported by literature evidence. The computational assignments of enzymes and genes to the pathway remain to be validated. Condensing enzymes, KAS I and KAS II are responsible for the elongation steps from C4 to C16, and from C16 to C18, respectively.

Reactions in order:
1. a 2,3,4-saturated fatty acyl-[acp] + a malonyl-[acp] + H+ => a 3-oxoacyl-[acyl-carrier protein] + CO2 + a soluble [acyl-carrier protein] (EC 2.3.1.179, 2.3.1.41; 3-OXOACYL-ACP-SYNTH-RXN)
   no enzyme is linked to this step in the database
2. a 3-oxoacyl-[acyl-carrier protein] + NADPH + H+ => a (3R)-3-hydroxyacyl-[acyl-carrier protein] + NADP+ (EC 1.1.1.100; 3-OXOACYL-ACP-REDUCT-RXN)
   enzyme: 3-oxoacyl-[ACP] reductase, encoded by QL07P011572, QL07P011636, QL07P011654, QL07P011686, QL07P011698, QL10P004737, QL03P017710, QL03P054773
3. a (3R)-3-hydroxyacyl-[acyl-carrier protein] => a trans-2-enoyl-[acyl-carrier protein] + H2O (EC 4.2.1.59; 3-HYDROXYDECANOYL-ACP-DEHYDR-RXN)
   enzyme: 3-hydroxyacyl-[acp] dehydratase, encoded by QL06P050185, QL11P019866
4. a trans-2-enoyl-[acyl-carrier protein] + NADH + H+ => a 2,3,4-saturated fatty acyl-[acp] + NAD+ (EC 1.3.1.9; ENOYL-ACP-REDUCT-NADH-RXN)
   enzyme: 2,3,4-saturated fatty acyl-[acp]:NAD+ oxidoreductase, encoded by QL07P023595, QL01P009166, QL01P009620, QL11P022503
5. NADPH + a trans-2-enoyl-[acyl-carrier protein] + H+ => a 2,3,4-saturated fatty acyl-[acp] + NADP+ (EC 1.3.1.10, 1.3.1.104, 1.3.1.39; ENOYL-ACP-REDUCT-NADPH-RXN)
   enzyme: 2,3,4-saturated fatty acyl-[acp] dehydrogenase, encoded by QL01P035526
   follows step 3

Genes (15): QL07P011572, QL07P011636, QL07P011654, QL07P011686, QL07P011698, QL10P004737, QL03P017710, QL03P054773, QL06P050185, QL11P019866, QL07P023595, QL01P009166, QL01P009620, QL11P022503, QL01P035526
